Jonesia denitrificans NCTC10816
===============================

Carbohydrate-active enzymes of this genome, by CAZy family (locus or protein name [GenBank protein]).
Taxonomy ID: 43674
Lineage: cellular organisms; Bacteria; Bacillati; Actinomycetota; Actinomycetes; Micrococcales; Jonesiaceae; Jonesia
Glycoside Hydrolases (GH) in 61 proteins; GlycosylTransferases (GT) in 23 proteins; Polysaccharide Lyases (PL) in 2 proteins; Carbohydrate Esterases (CE) in 6 proteins; Auxiliary Activitys (AA) in 2 proteins; Carbohydrate-Binding Modules (CBM) in 25 proteins

GH1 (2): NCTC10816_01939 (BglA) [SQH21910.1]; NCTC10816_01814 [SQH21711.1]
GH2 (1): NCTC10816_01816 (CsxA) [SQH21713.1]
GH3 (6): NCTC10816_02614 (Bglb_3) [SQH23093.1]; NCTC10816_00485 (Bglx_2) [SQH20117.1]; NCTC10816_00202 (Bglx_1) [SQH19845.1]; NCTC10816_02136 (Bglx_3) [SQH22262.1]; NCTC10816_00486 (Bglb_1) [SQH20118.1]; NCTC10816_01830 (Bglb_2) [SQH21737.1]
GH5+CBM10+CBM10 (1): NCTC10816_02299 (Mana_2) [SQH22540.1]
GH5+CBM2 (2): NCTC10816_00755 (EngxcA) [SQH20376.1]; NCTC10816_02301 (Mana_3) [SQH22544.1]
GH6+CBM2 (1): NCTC10816_00756 (CbhA) [SQH20377.1]
GH10 (1): NCTC10816_00013 (Cex_1) [SQH19659.1]
GH10+CBM2 (2): NCTC10816_00754 (Cex_3) [SQH20375.1]; NCTC10816_00753 (Cex_2) [SQH20374.1]
GH11+CBM2 (1): NCTC10816_02458 (Xynd_3) [SQH22804.1]
GH13 (4): NCTC10816_01581 (MalL) [SQH21406.1]; NCTC10816_01785 (Glge2) [SQH21659.1]; NCTC10816_01786 (TreS) [SQH21661.1]; NCTC10816_01576 (AglB) [SQH21400.1]
GH13+CBM25+CBM25 (1): NCTC10816_01989 (Tam_1) [SQH21994.1]
GH13+CBM25+CBM25+CBM25 (1): NCTC10816_01990 (Tam_2) [SQH21995.1]
GH15 (2): NCTC10816_01636 [SQH21468.1]; NCTC10816_00192 [SQH19835.1]
GH20 (1): NCTC10816_00236 [SQH19879.1]
GH27 (1): NCTC10816_00527 (AgaA) [SQH20159.1]
GH31 (1): NCTC10816_01823 (YicI) [SQH21724.1]
GH35 (1): NCTC10816_00108 (BgA) [SQH19752.1]
GH36 (1): NCTC10816_02559 (RafA) [SQH22984.1]
GH39 (1): NCTC10816_02473 (XynB) [SQH22830.1]
GH42 (4): NCTC10816_00320 [SQH19958.1]; NCTC10816_00388 [SQH20024.1]; NCTC10816_02472 (BgaP) [SQH22828.1]; NCTC10816_01824 (BgaB) [SQH21725.1]
GH43 (5): NCTC10816_01673 (Abna_3) [SQH21510.1]; NCTC10816_00514 [SQH20146.1]; NCTC10816_01674 (Abna_4) [SQH21511.1]; NCTC10816_00523 (Abna_1) [SQH20155.1]; NCTC10816_00529 (Abna_2) [SQH20161.1]
GH48+CBM2 (1): NCTC10816_01170 (CbhB) [SQH20779.1]
GH51 (2): NCTC10816_00528 (Abfa_2) [SQH20160.1]; NCTC10816_00375 (Abfa_1) [SQH20011.1]
GH53 (1): NCTC10816_02192 (Ganb_2) [SQH22365.1]
GH53+CBM61 (1): NCTC10816_00395 (Ganb_1) [SQH20031.1]
GH64+CBM13 (1): NCTC10816_00335 [SQH19972.1]
GH67 (1): NCTC10816_02469 (AguA) [SQH22823.1]
GH74+CBM2 (1): NCTC10816_00752 [SQH20373.1]
GH77 (1): NCTC10816_00970 [SQH20585.1]
GH81 (1): NCTC10816_00406 [SQH20042.1]
GH95 (1): NCTC10816_01825 [SQH21727.1]
GH113 (1): NCTC10816_00751 [SQH20372.1]
GH146 (1): NCTC10816_00374 [SQH20010.1]
GHnc (2): NCTC10816_02017 [SQH22046.1]; NCTC10816_01635 [SQH21466.1]
GT2 (7): NCTC10816_01907 (Tagf_3) [SQH21865.1]; NCTC10816_00033 (KfoC) [SQH19678.1]; NCTC10816_00860 [SQH20481.1]; NCTC10816_01337 (ArnC) [SQH21027.1]; NCTC10816_02616 (Hyad_2) [SQH23097.1]; NCTC10816_00264 [SQH19907.1]; NCTC10816_00864 (Hyad_1) [SQH20485.1]
GT4 (7): NCTC10816_01209 (GlgA) [SQH20818.1]; NCTC10816_00030 [SQH19675.1]; NCTC10816_00462 (Pima_1) [SQH20094.1]; NCTC10816_01167 (PimC) [SQH20776.1]; NCTC10816_01416 (Pima_2) [SQH21156.1]; NCTC10816_02154 (MshA) [SQH22292.1]; NCTC10816_00031 [SQH19676.1]
GT20 (1): NCTC10816_02129 (OtsA) [SQH22250.1]
GT28 (1): NCTC10816_01107 (MurG) [SQH20719.1]
GT35 (1): NCTC10816_00691 (MalP) [SQH20318.1]
GT39 (1): NCTC10816_02027 [SQH22064.1]
GT51 (2): NCTC10816_00447 (MrcA) [SQH20079.1]; NCTC10816_02606 (PonA) [SQH23076.1]
GT119 (2): NCTC10816_01106 (Ftsw_2) [SQH20718.1]; NCTC10816_00177 (Ftsw_1) [SQH19821.1]
GTnc (1): NCTC10816_01920 [SQH21881.1]
PL11 (1): NCTC10816_00219 (YesW) [SQH19862.1]
CE4 (1): NCTC10816_00145 (Xynd_1) [SQH19789.1]
CE7 (2): NCTC10816_02479 (Cah_2) [SQH22841.1]; NCTC10816_01821 (Cah_1) [SQH21721.1]
CE9 (1): NCTC10816_00230 (NagA) [SQH19873.1]
CE14 (2): NCTC10816_00814 (Mshb_1) [SQH20435.1]; NCTC10816_01951 (Mshb_2) [SQH21930.1]
AA10+CBM2 (1): NCTC10816_02527 (Cex_4) [SQH22924.1]
AA10+CBM5+GH18 (1): NCTC10816_01424 (ChtA) [SQH21170.1]
CBM2+GH6 (1): NCTC10816_00551 (CenA) [SQH20183.1]
CBM13+PL3 (1): NCTC10816_00340 (PelA) [SQH19977.1]
CBM22+CBM22+GH10+CBM9 (1): NCTC10816_01701 (XynA) [SQH21547.1]
CBM22+GH43+CBM6 (1): NCTC10816_01991 (Xynd_2) [SQH21997.1]
CBM42 (1): NCTC10816_00065 [SQH19710.1]
CBM48+GH13 (2): NCTC10816_01787 (GlgB) [SQH21663.1]; NCTC10816_01784 (GlgX) [SQH21657.1]
CBM50 (1): NCTC10816_01881 [SQH21821.1]